One subsystem of EMBL GEMs Thermicanus aegyptius DSM 12793, a genome-scale metabolic model of Thermicanus aegyptius DSM 12793: 23 reactions and 24 genes.
The model file names no subsystems; reactions are grouped by the subsystem or pathway that their identifiers have in BiGG, VMH, KEGG or MetaCyc, so a group may be only a fragment of its pathway.

reaction | equation | compartment | EC | gene rule | PMID
Alcohol dehydrogenase (ethanol, NADP) | Ethanol + Nicotinamide adenine dinucleotide phosphate <=> Acetaldehyde + H+ + Nicotinamide adenine dinucleotide phosphate - reduced | cytosol | 1.1.1.1, 1.1.1.184, 1.1.1.2 | WP_005584296.1 | -
Enolase | D-Glycerate 2-phosphate <=> H2O + Phosphoenolpyruvate | cytosol | 4.2.1.11 | WP_028988188.1 | -
Pyruvate kinase | ADP + H+ + Phosphoenolpyruvate => ATP + Pyruvate | cytosol | 2.7.1.40 | WP_028986403.1 | -
L-lactate dehydrogenase | L-Lactate + Nicotinamide adenine dinucleotide <=> H+ + Nicotinamide adenine dinucleotide - reduced + Pyruvate | cytosol | 1.1.1.27 | WP_052330001.1 | -
Glycine-cleavage complex | Nicotinamide adenine dinucleotide + Dihydrolipolprotein => H+ + Nicotinamide adenine dinucleotide - reduced + Lipoylprotein | cytosol | 1.8.1.4 | WP_084213407.1 | -
PEPCK re | GTP + Oxaloacetate => CO2 + GDP + Phosphoenolpyruvate | cytosol | 4.1.1.32 | WP_028986621.1 | -
Phosphoglycerate mutase | D-Glycerate 2-phosphate <=> 3-Phospho-D-glycerate | cytosol | 5.4.2.12 | WP_028987277.1 or WP_028987763.1 | -
Phosphoglycerate kinase | 3-Phospho-D-glycerate + ATP <=> 3-Phospho-D-glyceroyl phosphate + ADP | cytosol | 2.7.2.3 | WP_028988190.1 | -
Glyceraldehyde-3-phosphate dehydrogenase | Glyceraldehyde 3-phosphate + Nicotinamide adenine dinucleotide + Phosphate <=> 3-Phospho-D-glyceroyl phosphate + H+ + Nicotinamide adenine dinucleotide - reduced | cytosol | 1.2.1.59 | WP_005583321.1 or WP_005588352.1 | -
Glyceraldehyde-3-phosphate dehydrogenase (NAD(P)+) (phosphorylating) | 3-Phospho-D-glyceroyl phosphate + H+ + Nicotinamide adenine dinucleotide phosphate - reduced => Glyceraldehyde 3-phosphate + Nicotinamide adenine dinucleotide phosphate + Phosphate | cytosol | 1.2.1.59 | WP_005583321.1 | -
Fructose 6-phosphate aldolase | D-Fructose 6-phosphate <=> Dihydroxyacetone + Glyceraldehyde 3-phosphate | cytosol | 4.1.2 | - | -
Fructose-bisphosphate aldolase | D-Fructose 1,6-bisphosphate <=> Dihydroxyacetone phosphate + Glyceraldehyde 3-phosphate | cytosol | 4.1.2.13 | WP_028987031.1 | -
Triose-phosphate isomerase | Dihydroxyacetone phosphate <=> Glyceraldehyde 3-phosphate | cytosol | 5.3.1.1 | WP_028988190.1 | -
Fructose-bisphosphatase | D-Fructose 1,6-bisphosphate + H2O => D-Fructose 6-phosphate + Phosphate | cytosol | 3.1.3.11 | WP_005584928.1 | -
Phosphofructokinase | ATP + D-Fructose 6-phosphate => ADP + D-Fructose 1,6-bisphosphate + H+ | cytosol | 2.7.1.11 | WP_028986402.1 | -
Glucose-6-phosphate isomerase | D-Glucose 6-phosphate <=> D-Fructose 6-phosphate | cytosol | 5.3.1.9 | WP_028988142.1 | -
Glucose-6-phosphate phosphatase | D-Glucose 6-phosphate + H2O => D-Glucose + Phosphate | cytosol | 3.1.3.9 | WP_028987181.1 or WP_084213431.1 | -
Hexokinase (D-glucose:ATP) | ATP + D-Glucose => ADP + D-Glucose 6-phosphate + H+ | cytosol | 2.7.1.2 | WP_028986793.1 or WP_028987665.1 or WP_052330153.1 | -
1,4-alpha-glucan branching enzyme (glycogen -> bglycogen) | Glycogen => Branching glycogen | cytosol | 2.4.1.18 | WP_028987516.1 | -
Glycogen debranching enzyme (bglycogen -> glycogen) | Branching glycogen => Glycogen | cytosol | 2.4.1.18 | - | -
Glycogen phosphorylase | Glycogen + Phosphate => D-Glucose 1-phosphate | cytosol | - | WP_028987516.1 or WP_028987518.1 | -
Glucose-1-phosphate adenylyltransferase | ATP + D-Glucose 1-phosphate + H+ => ADPglucose + Diphosphate | cytosol | 2.7.7.27 | - | -
Glycogen synthase (ADPGlc) | ADPglucose => ADP + Glycogen + H+ | cytosol | 2.4.1.21 | WP_028986721.1 or WP_028987517.1 | -

Subsystem: Glycolysis / Gluconeogenesis